# Toll and Imd signaling pathway - Sinocyclocheilus grahami (golden-line barbel)
KEGG pathway sgh04624
Organism: Sinocyclocheilus grahami (golden-line barbel) (Eukaryotes > Animals > Fishes > Cypriniformes)
The steps and any description are KEGG's general ones. This genome's genes are matched to them by orthology.
Class: Organismal Systems > Immune system

## Interactions and regulation (reference wiring, genes placed by orthology)
irak4 binds myd88/107584943 [MYD88] and irak1/107584912 [IRAK1].
irak1/107584912 [IRAK1] activates 107581491 [NFKBIA] group (107581491 [NFKBIA], 107586612 [NFKBIA], 107589639 [NFKBIA], 107597844 [NFKBIA]) by phosphorylation.
fbxw11b/fbxw11a/107552016 [FBXW1_11] activates 107581491 [NFKBIA] group by ubiquitination.
107557982 [DUOX]/107589348 [DUOX] activates Hydrogen peroxide.
mapk14a group (mapk14a, mapk12a, mapk13, 107551519 [P38], 107555985 [P38], 107559857 [P38], 107570980 [P38], 107579544 [P38], 107579565 [P38], 107583837 [P38], 107583896 [P38], 107583972 [P38], 107591834 [P38], 107592575 [P38]) activates atf2 by phosphorylation.
ube2d4 group (ube2d4, ube2d2, ube2d1b, 107553913 [UBE2D], 107559289 [UBE2D], 107563169 [UBE2D], 107569418 [UBE2D], 107583697 [UBE2D], 107585246 [UBE2D], 107587054 [UBE2D], 107595736 [UBE2D], 107596568 [UBE2D]) binds 107548174 [BIRC2_3]/107551643 [BIRC2_3].
107548174 [BIRC2_3]/107551643 [BIRC2_3] binds ube2na group (ube2na, 107555890 [UBE2N], 107578262 [UBE2N], 107583816 [UBE2N]).
107548174 [BIRC2_3]/107551643 [BIRC2_3] binds casp8l1 group (casp8l1, casp10, casp20, casp22, 107555445 [CASP8]) (ubiquitination).
107597461 [MAP3K7]/107601937 [MAP3K7] activates map2k7/107602992 [MAP2K7] by phosphorylation.
107597461 [MAP3K7]/107601937 [MAP3K7] binds tab2/107558968 [MAP3K7IP2].
map2k7/107602992 [MAP2K7] activates mapk10 group (mapk10, mapk8b, mapk8a, 107548633 [JNK], 107566214 [JNK], 107584639 [JNK], 107590058 [JNK]) by phosphorylation.
ikbkb activates nfkb1/107595780 [NFKB1] by phosphorylation.
faf1/107599795 [FAF1] inhibits nfkb1/107595780 [NFKB1].

## Genes
nfkb1 (107587053): nuclear factor NF-kappa-B p105 subunit [K02580]
107595780: nuclear factor NF-kappa-B p105 subunit [K02580]
107552016: beta-TrCP-like [K03362]
fbxw11b (107586136): F-box/WD repeat-containing protein 11 [K03362]
fbxw11a (107588312): F-box/WD repeat-containing protein 11 [K03362]
casp8l1 (107555418): caspase-8-like [K04398; EC 3.4.22.61]
107555445: caspase-8-like [K04398; EC 3.4.22.61]
casp10 (107560797): caspase-8-like [K04398; EC 3.4.22.61]
casp20 (107566313): caspase-8-like [K04398; EC 3.4.22.61]
casp22 (107597346): caspase-8-like isoform X1 [K04398; EC 3.4.22.61]
107558968: TAK1-binding protein 2 [K04404]
tab2 (107568749): TGF-beta-activated kinase 1 and MAP3K7-binding protein 2 isoform X1 [K04404]
107597461: mitogen-activated protein kinase kinase kinase 7-like isoform X1 [K04427; EC 2.7.11.25]
107601937: mitogen-activated protein kinase kinase kinase 7-like [K04427; EC 2.7.11.25]
107553172: mitogen-activated protein kinase kinase kinase 4-like [K04428; EC 2.7.11.25]
map3k4 (107602945): mitogen-activated protein kinase kinase kinase 4 isoform X1 [K04428; EC 2.7.11.25]
map2k7 (107567797): dual specificity mitogen-activated protein kinase kinase 7 [K04431; EC 2.7.12.2]
107602992: dual specificity mitogen-activated protein kinase kinase 7-like [K04431; EC 2.7.12.2]
107548633: mitogen-activated protein kinase 8B isoform X1 [K04440; EC 2.7.11.24]
mapk10 (107565387): mitogen-activated protein kinase 10 isoform X1 [K04440; EC 2.7.11.24]
107566214: mitogen-activated protein kinase 9-like isoform X1 [K04440; EC 2.7.11.24]
mapk8b (107571265): mitogen-activated protein kinase 8 isoform X1 [K04440; EC 2.7.11.24]
107584639: mitogen-activated protein kinase 10-like [K04440; EC 2.7.11.24]
mapk8a (107588610): mitogen-activated protein kinase 8B isoform X1 [K04440; EC 2.7.11.24]
107590058: mitogen-activated protein kinase 9-like [K04440; EC 2.7.11.24]
mapk14a (107549963): mitogen-activated protein kinase 14A isoform X1 [K04441; EC 2.7.11.24]
107551519: mitogen-activated protein kinase 14-like [K04441; EC 2.7.11.24]
mapk12a (107553980): mitogen-activated protein kinase 12 [K04441; EC 2.7.11.24]
107555985: mitogen-activated protein kinase 14B-like [K04441; EC 2.7.11.24]
107559857: mitogen-activated protein kinase 14A-like isoform X1 [K04441; EC 2.7.11.24]
107570980: mitogen-activated protein kinase 13-like isoform X1 [K04441; EC 2.7.11.24]
107579544: mitogen-activated protein kinase 12-like [K04441; EC 2.7.11.24]
107579565: mitogen-activated protein kinase 11-like [K04441; EC 2.7.11.24]
107583837: mitogen-activated protein kinase 12-like [K04441; EC 2.7.11.24]
107583896: mitogen-activated protein kinase 12-like [K04441; EC 2.7.11.24]
107583972: mitogen-activated protein kinase 11-like [K04441; EC 2.7.11.24]
107591834: mitogen-activated protein kinase 14A-like isoform X1 [K04441; EC 2.7.11.24]
107592575: mitogen-activated protein kinase 14B-like [K04441; EC 2.7.11.24]
mapk13 (107598961): mitogen-activated protein kinase 13-like [K04441; EC 2.7.11.24]
june (107563389): transcription factor AP-1 [K04448]
107581481: transcription factor AP-1 [K04448]
107597804: transcription factor AP-1 [K04448]
atf2 (107600703): cyclic AMP-dependent transcription factor ATF-2 [K04450]
107584943: myeloid differentiation primary response protein MyD88 [K04729]
myd88 (107591285): myeloid differentiation primary response protein MyD88 [K04729]
irak1 (107552214): interleukin-1 receptor-associated kinase 1 isoform X1 [K04730; EC 2.7.11.1]
107584912: interleukin-1 receptor-associated kinase 1-like [K04730; EC 2.7.11.1]
irak4 (107564744): interleukin-1 receptor-associated kinase 4 [K04733; EC 2.7.11.1]
107581491: NF-kappa-B inhibitor alpha-like [K04734]
107586612: NF-kappa-B inhibitor alpha-like isoform X1 [K04734]
107589639: NF-kappa-B inhibitor alpha-like isoform X1 [K04734]
107597844: NF-kappa-B inhibitor alpha-like [K04734]
107553913: ubiquitin-conjugating enzyme E2 D4-like [K06689; EC 2.3.2.23]
ube2d4 (107556230): ubiquitin-conjugating enzyme E2 D4 [K06689; EC 2.3.2.23]
107559289: ubiquitin-conjugating enzyme E2 D2 [K06689; EC 2.3.2.23]
107563169: ubiquitin-conjugating enzyme E2 D4 [K06689; EC 2.3.2.23]
107569418: ubiquitin-conjugating enzyme E2 D2-like [K06689; EC 2.3.2.23]
107583697: ubiquitin-conjugating enzyme E2 D4-like [K06689; EC 2.3.2.23]
107585246: ubiquitin-conjugating enzyme E2 D2-like isoform X1 [K06689; EC 2.3.2.23]
107587054: ubiquitin-conjugating enzyme E2 D2-like [K06689; EC 2.3.2.23]
ube2d2 (107589096): ubiquitin-conjugating enzyme E2 D2 isoform X1 [K06689; EC 2.3.2.23]
ube2d1b (107593498): ubiquitin-conjugating enzyme E2 D4-like [K06689; EC 2.3.2.23]
107595736: ubiquitin-conjugating enzyme E2 D2-like [K06689; EC 2.3.2.23]
107596568: ubiquitin-conjugating enzyme E2 D4-like isoform X1 [K06689; EC 2.3.2.23]
ikbkb (107559596): inhibitor of nuclear factor kappa-B kinase subunit beta [K07209; EC 2.7.11.10]
107559840: ankyrin-2-like isoform X1 [K09255]
107561528: LOW QUALITY PROTEIN: ankyrin-2-like [K09255]
ank2a (107562978): ankyrin-2-like isoform X1 [K09255]
107564962: ankyrin-2-like [K09255]
ube2na (107553972): ubiquitin-conjugating enzyme E2 N [K10580; EC 2.3.2.23]
107555890: ubiquitin-conjugating enzyme E2 N-like [K10580; EC 2.3.2.23]
107578262: ubiquitin-conjugating enzyme E2 N-like [K10580; EC 2.3.2.23]
107583816: ubiquitin-conjugating enzyme E2 N [K10580; EC 2.3.2.23]
107557982: dual oxidase 1-like [K13411; EC 1.6.3.1, 1.11.1.-]
107589348: dual oxidase 1-like [K13411; EC 1.6.3.1, 1.11.1.-]
107548174: baculoviral IAP repeat-containing protein 2-like isoform X1 [K16060]
107551643: baculoviral IAP repeat-containing protein 2-like isoform X1 [K16060]
faf1 (107548161): FAS-associated factor 1 [K20703]
107599795: FAS-associated factor 1 [K20703]
